Organism: Dictyostelium discoideum

Inferred computationally, by protein orthology, from the curated human pathway; names of forms and residue numbers follow that pathway's proteins.

Steps, following the curated links (steps without a link are placed after those that make their inputs):

Step 1. Arachidonate is oxidised to 12R-HpETE by ALOX12B
Inputs: O2 + AA
Outputs: 12R-HpETE
Takes place in: cytosol
Catalysed by: ALOX12B:Fe2+, arachidonate 12(S)-lipoxygenase activity (EC 1.13.11.31)
Where:
  AA = arachidonate
  ALOX12B:Fe2+ = complex of Fe2+, Homologues of ALOX12B
  Homologues of ALOX12B = any of lipA(1-701), ALOX12B (DDB_G0275577)
References, PMID: 9618483
Followed by: step 2

Step 2. ALOXE3 isomerises 12R-HpETE to HXA3
Inputs: 12R-HpETE
Outputs: HXA3
Takes place in: cytosol
Catalysed by: Homologues of ALOXE3, hydroperoxy icosatetraenoate isomerase activity (EC 5.4.4.7)
Where:
  HXA3 = hepoxilin A3(1-)
  Homologues of ALOXE3 = any of lipA(1-711), ALOXE3 (DDB_G0275577)
References, PMID: 21558561, 26370990, 12881489, 15629692

Step 3. Arachidonate is oxidised to 12S-HpETE by ALOX12/15
Inputs: O2 + AA
Outputs: 12S-HpETE
Takes place in: cytosol
Catalysed by: ALOX12/15, arachidonate 12(S)-lipoxygenase activity (EC 1.13.11.31)
Where:
  ALOX12/15 = any of ALOX12:Fe2+, ALOX15:Fe2+
  ALOX12:Fe2+ = complex of Homologues of ALOX12, Fe2+
  Homologues of ALOX12 = any of lipA(1-663), ALOX12 (DDB_G0275577)
  ALOX15:Fe2+ = complex of Fe2+, Homologues of ALOX15
  Homologues of ALOX15 = any of lipA(2-662), ALOX15 (DDB_G0275577)
References, PMID: 2318885, 2377602, 2217179, 8334154

Step 4. Arachidonate is converted to 12-oxoETE by ALOX12
Inputs: AA
Outputs: 12-oxoETE
Takes place in: cytosol
Catalysed by: ALOX12:Fe2+, arachidonate 12(S)-lipoxygenase activity (EC 1.13.11.31)
References, PMID: 10692117

Participating genes (2): DDB_G0275577, lipA

These steps make up the pathway: Synthesis of 12-eicosatetraenoic acid derivatives
Reactome R-DDI-2142712; GO: lipoxygenase pathway (GO:0019372)

Part of: Arachidonate metabolism

References, PMID: 19244215